Organism: Treponema bryantii. Proteins placed by automatic annotation (unreviewed entries).

Sub-pathway: L-leucine from 3-methyl-2-oxobutanoate
Step 1 of 4: 2-isopropylmalate synthase (EC 2.3.3.13). Genes: leuA (SAMN04487977_107130, A0A1H9HRV1), leuA (SAMN04487775_11421, A0A1I3NFR2)
  3-methyl-2-oxobutanoate + acetyl-CoA + H2O = (2S)-2-isopropylmalate + CoA + H(+) [RHEA:21524]
Step 4 of 4: branched-chain-amino-acid transaminase (EC 2.6.1.42). Genes: SAMN04487977_101232 (A0A1H9A7G1)
  L-isoleucine + 2-oxoglutarate = (S)-3-methyl-2-oxopentanoate + L-glutamate [RHEA:24801]
  L-valine + 2-oxoglutarate = 3-methyl-2-oxobutanoate + L-glutamate [RHEA:24813]
  L-leucine + 2-oxoglutarate = 4-methyl-2-oxopentanoate + L-glutamate [RHEA:18321]
Step 4 of 4: branched-chain-amino-acid transaminase (EC 2.6.1.42). Genes: SAMN04487775_10429 (A0A1I3K2T0)
  L-valine + 2-oxoglutarate = 3-methyl-2-oxobutanoate + L-glutamate [RHEA:24813]
  L-leucine + 2-oxoglutarate = 4-methyl-2-oxopentanoate + L-glutamate [RHEA:18321]
  L-isoleucine + 2-oxoglutarate = (S)-3-methyl-2-oxopentanoate + L-glutamate [RHEA:24801]

Pathway: L-leucine biosynthesis (amino-acid biosynthesis) in Treponema bryantii.
